Gut microbiome atlas model msp_1121, a genome-scale metabolic model of unclassified Lachnospiraceae (metagenomic species pangenome msp_1121): subsystems with one or two reactions
The model file names no subsystems; reactions are grouped by the subsystem or pathway that their identifiers have in BiGG, VMH, KEGG or MetaCyc, so a group may be only a fragment of its pathway.

(aminomethyl)phosphonate degradation
- H2O + PPi -> 2 Phosphate + 2 H+ in the cytosol. Pyrophosphate phosphohydrolase (EC 3.6.1.1), no gene assigned.

nylon-6 oligomer degradation
- H2O + N-(6-Aminohexanoyl)-6-aminohexanoate <-> 2 Epsilcapramine in the cytosol. N-(6-Aminohexanoyl)-6-aminohexanoate amidohydrolase (EC 3.5.1.46), no gene assigned.

pyruvate fermentation to acetate and lactate I
- NAD + CoA + Pyruvate -> NADH + CO2 + Acetyl-CoA in the cytosol. pyruvate:NAD+ 2-oxidoreductase (CoA-acetylating) (EC 1.2.4.1, 1.8.1.4, 2.3.1.12, 1.2.1.51), no gene assigned.

superoxide radicals degradation
- 2 O2- -> O2 + H2O2 in the cytosol. Superoxide:superoxide oxidoreductase (EC 1.15.1.1), no gene assigned.

glucose and glucose-1-phosphate degradation
- H2O + Glucose-1-phosphate -> Phosphate + D-Glucose + H+ in the cytosol. D-Glucose-1-phosphate phosphohydrolase (EC 3.1.3.10), no gene assigned.

Carbon fixation pathways in prokaryotes
- Acetyl-CoA + Oxaloacetate -> (3S)-Citryl-CoA in the cytosol. (3S)-Citryl-CoA oxaloacetate-lyase (EC 4.1.3.34), no gene assigned.

superpathway of chorismate metabolism
- H2O + GTP -> Formate + H+ + 7,8-Dihydroneopterin 3'-triphosphate in the cytosol. GTP 7,8-8,9-dihydrolase (EC 3.5.4.16), no gene assigned.

S-methyl-5-thio-alpha-D-ribose 1-phosphate degradation II
- MTTL + O-Acetyl-L-homoserine -> Acetate + L-Methionine + H+ in the cytosol. O-Acetyl-L-homoserine acetate-lyase (adding methanethiol) (EC 2.5.1.49, 4.2.99.10), no gene assigned.

guaiacol biosynthesis
- S-Adenosyl-L-methionine + Catechol -> S-Adenosyl-homocysteine + H+ + Guaiacol in the cytosol. S-Adenosyl-L-methionine:catechol O-methyltransferase (EC 2.1.1.6), no gene assigned.

sorbitol biosynthesis II
- D-Glucose + D-Fructose -> Gluconolactone + Sorbitol in the cytosol. D-Glucose:D-fructose oxidoreductase (EC 1.1.99.28), no gene assigned.

glycerol degradation V
- Phosphoenolpyruvate + Glycerone -> Pyruvate + Glycerone-phosphate in the cytosol. Phosphoenolpyruvate:glycerone phosphotransferase (EC 2.7.1.121), no gene assigned.

choline-O-sulfate degradation
- H2O + Choline sulfate -> Sulfate + H+ + Choline in the cytosol. Choline sulfate sulfohydrolase (EC 3.1.6.6), no gene assigned.

Biotin metabolism
- PPi + Biotinyl-5-AMP -> ATP + H+ + BIOT in the cytosol. Biotin:CoA ligase (AMP-forming) (EC 6.2.1.11, 6.3.4.9, 6.3.4.10, 6.3.4.11, 6.3.4.15), no gene assigned.
- Biotinyl-5-AMP + Apo-[carboxylase] -> AMP + Holo-[carboxylase] in the cytosol. Biotinyl-5'-AMP:apo-[carboxylase] ligase (AMP-forming) (EC 6.3.4.9, 6.3.4.10, 6.3.4.11, 6.3.4.15), no gene assigned.

Synthesis and degradation of ketone bodies
- HMG-CoA <-> Acetyl-CoA + Acetoacetate in the cytosol. (S)-3-Hydroxy-3-methylglutaryl-CoA acetoacetate-lyase (EC 4.1.3.4), no gene assigned.
- NAD + (R)-3-Hydroxybutanoate <-> NADH + H+ + Acetoacetate in the cytosol. (R)-3-Hydroxybutanoate:NAD+ oxidoreductase (EC 1.1.1.30), no gene assigned.

superpathway of (Kdo)2-lipid A biosynthesis
- D-Arabinose5-phosphate <-> D-Ribulose5-phosphate in the cytosol. D-Arabinose-5-phosphate ketol-isomerase (EC 5.3.1.13), no gene assigned.

succinoglycan biosynthesis
- UDP-galactose + Undecaprenylphosphate <-> UMP + alpha-D-Galactosyl-diphosphoundecaprenol in the cytosol. UDP galactose:undecaprenyl-phosphate galactose phosphotransferase (EC 2.7.8.6), no gene assigned.

D-arabinose degradation II
- D-Arabinose <-> D-Ribulose in the cytosol. D-Arabinose ketol-isomerase (EC 5.3.1.3), no gene assigned.

4-hydroxyphenylacetate degradation
- 4-Hydroxy-2-ketopimelate <-> Pyruvate + 4-Oxobutanoate in the cytosol. 4-hydroxy-2-oxo-heptandioate succinate semialdehyde-lyase (EC 4.1.2.-), no gene assigned.

L-idonate degradation
- NADH + H+ + 5-Dehydrogluconate -> NAD + GLCN in the cytosol. D-Gluconate:NAD+ 5-oxidoreductase (EC 1.1.1.69), no gene assigned.
- NADPH + H+ + 5-Dehydrogluconate -> NADP + GLCN in the cytosol. D-Gluconate:NADP+ 5-oxidoreductase (EC 1.1.1.69), no gene assigned.

sedoheptulose bisphosphate bypass
- ATP + Sedoheptulose7-phosphate -> ADP + Sedoheptulose 1,7-bisphosphate in the cytosol. ATP:Sedoheptulose 7-phosphate 1-phosphotransferase (EC 2.7.1.11), no gene assigned.

Retinol metabolism
- NADH + H+ + Retinal -> NAD + Retinol in the cytosol. Retinol:NAD+ oxidoreductase (EC 1.1.1.105, 1.1.1.1), no gene assigned.
- NADPH + H+ + Retinal -> NADP + Retinol in the cytosol. retinol: NADP+ oxidoreductase (EC 1.1.1.-, 1.1.1.300), no gene assigned.

C5-Branched dibasic acid metabolism
- H+ + cis-Aconitate -> CO2 + Itaconate in the cytosol. cis-Aconitate carboxy-lyase (EC 4.1.1.6), no gene assigned.
- Succinyl-CoA + Itaconate <-> Succinate + Itaconyl-CoA in the cytosol. Succinyl-CoA:citramalate CoA-transferase (EC 2.8.3.7), no gene assigned.

L-lysine biosynthesis I
- Pyruvate + L-Aspartate4-semialdehyde -> 2 H2O + H+ + Dihydrodipicolinate in the cytosol. L-Aspartate-4-semialdehyde hydro-lyase (adding pyruvate and (EC 4.2.1.52), no gene assigned.

L-valine degradation I
- FADH2 + Methacrylyl-CoA -> FAD + Isobutyryl-CoA in the cytosol. 2-Methylpropanoyl-CoA:(acceptor) 2,3-oxidoreductase (EC 1.3.99.3, 1.3.99.12), no gene assigned.

glycocholate metabolism (bacteria)
- NADH + H+ + 3alpha,12alpha-Dihydroxy-7-oxo-5beta-cholanate -> NAD + Cholate in the cytosol. 3alpha,7alpha,12alpha-Trihydroxy-5beta-cholanate:NAD+ (EC 1.1.1.159), no gene assigned.

methylglyoxal degradation VI
- NADH + H+ + D-Lactaldehyde -> NAD + (R)-1,2-Propanediol in the cytosol. (R)-Propane-1,2-diol:NAD+ oxidoreductase (EC 1.1.1.77), no gene assigned.

superpathway of seleno-compound metabolism
- O-Acetyl-L-serine + Selenide <-> Acetate + H+ + Selenocysteine in the cytosol. O3-Acetyl-L-serine acetate-lyase (adding hydrogen sulfide) (EC 2.5.1.47), no gene assigned.

Caprolactam degradation
- H2O + 2-Oxepanone -> H+ + 6-Hydroxyhexanoate in the cytosol. epsilon-Caprolactone lactonohydrolase (EC 3.1.1.17), no gene assigned.
- NADPH + H+ + 6-Oxohexanoate -> NADP + 6-Hydroxyhexanoate in the cytosol. 6-Hydroxyhexanoate:NADP+ oxidoreductase (EC 1.1.1.2), no gene assigned.

D-Arginine and D-ornithine metabolism
- H2O + NADP + 2,4-Diaminopentanoate <-> NADPH + NH3 + H+ + 2-Amino-4-oxopentanoate in the cytosol. D-threo-2,4-diaminopentanoate:NADP+ oxidoreductase(phosphorylating) (EC 1.2.1.12, 1.4.1.12), no gene assigned.

enterobacterial common antigen biosynthesis
- 2-Oxoglutarate + dTDP-4-amino-4,6-dideoxy-D-galactose -> L-Glutamate + dTDP-4-oxo-6-deoxy-D-glucose in the cytosol. dTDP-4-amino-4,6-dideoxy-D-galactose:2-oxoglutarate aminotransferase (EC 2.6.1.59, 2.6.1.33), no gene assigned.

lactose degradation II
- H2O + 3-Ketolactose -> beta-D-Glucose + 3-Keto-beta-D-galactose in the cytosol. 3-Ketolactose galactohydrolase (EC 3.2.1.23), no gene assigned.

Phenylpropanoid biosynthesis
- H2O + beta-D-Glucosyl-2-coumarinate -> D-Glucose + 2-Coumarinate in the cytosol. beta-D-Glucosyl-2-coumarinate glucohydrolase (EC 3.2.1.21), no gene assigned.
- S-Adenosyl-L-methionine + 5-Hydroxyferuloyl-CoA <-> S-Adenosyl-homocysteine + H+ + Sinapoyl-CoA in the cytosol. S-adenosyl-L-methionine:caffeoyl-CoA 3-O-methyltransferase (EC 2.1.1.104), no gene assigned.

Ethylbenzene degradation
- CoA + Benzoyl acetyl-CoA -> Acetyl-CoA + Benzoyl-CoA in the cytosol. rxn03796 (EC 2.3.1.16, 2.3.1.-), no gene assigned.

poly(ribitol phosphate) wall teichoic acid biosynthesis I (B. subtilis)
- UDP-N-acetyl-D-mannosamine + Undecaprenyl diphospho N-acetyl-glucosamine <-> UDP + N-Acetyl-beta-D-mannosaminyl-1,4-N-acetyl-D- glucosaminyldiphosphoundecaprenol in the cytosol. UDP-N-acetyl-D-mannosamine:N-acetyl-beta-D- (EC 2.4.1.187), no gene assigned.

acetyl-CoA fermentation to butanoate II
- NADPH + H+ + Acetoacetyl-CoA -> NADP + 3-Hydroxybutanoyl-CoA in the cytosol. (S)-3-Hydroxybutanoyl-CoA:NADP+ oxidoreductase (EC 1.1.1.157), no gene assigned.

Butirosin and neomycin biosynthesis
- NADH + FMN + H+ -> NAD + FMNH2 in the cytosol. FMNH2:NAD+ oxidoreductase (EC 1.5.1.29), no gene assigned.
- NADPH + FMN + H+ -> NADP + FMNH2 in the cytosol. FMNH2:NADP+ oxidoreductase (EC 1.5.1.29), no gene assigned.

Xylene degradation
- H2O + 2-Hydroxy-5-methyl-cis,cis-muconic semialdehyde -> Formate + H+ + 2-Hydroxy-cis-hex-2,4-dienoate in the cytosol. 2-Hydroxy-5-methyl-cis,cis-muconic-semialdehyde formylhydrolase (EC 3.7.1.9), no gene assigned.

Isoflavonoid biosynthesis
- NADPH + H+ + 2'-Hydroformononetin <-> NADP + Vestitone in the cytosol. vestitone:NADP+ oxidoreductase (EC 1.3.1.45), no gene assigned.

Biosynthesis of ansamycins
- ribose-5-phosphate + Aminofructose 6-phosphate -> Sedoheptulose7-phosphate + Iminoerythrose 4-phosphate in the cytosol. sedoheptulose-7-phosphate:D-glyceraldehyde-3-phosphate (EC 2.2.1.1), no gene assigned.

Naphthalene degradation
- NADH + H+ + 1-Naphthaldehyde -> NAD + 1-Naphthalenemethanol in the cytosol. alcohol:NAD+ oxidoreductase (EC 1.1.1.1), no gene assigned.
- NADH + H+ + 2-Naphthaldehyde -> NAD + (2-Naphthyl)methanol in the cytosol. alcohol:NAD+ oxidoreductase (EC 1.1.1.1), no gene assigned.

Metabolism of xenobiotics by cytochrome P450
- NADP + 1,2-Dihydronaphthalene-1,2-diol -> NADPH + H+ + 1,2-Naphthalenediol in the cytosol. 1,2-Dihydronaphthalene-1,2-diol dehydrogenase (EC 1.3.1.20), no gene assigned.
- NADH + H+ + Chloral hydrate -> H2O + NAD + Trichloroethanol in the cytosol. Trichloroethanol:NAD+ oxidoreductase (EC 1.1.1.1), no gene assigned.

colanic acid building blocks biosynthesis
- GDP-4-dehydro-D-rhamnose <-> GDP-4-keto-6-L-deoxygalactose in the cytosol. rxn04865 (EC 1.1.1.271), no gene assigned.

adenosylcobalamin biosynthesis II (aerobic)
- S-Adenosyl-homocysteine + H+ + Precorrin 2 -> S-Adenosyl-L-methionine + Precorrin 1 in the cytosol. S-adenosyl-L-methionine:precorrin-1 C-methyltransferase (EC 2.1.1.107), no gene assigned.
- S-Adenosyl-homocysteine + H+ + Precorrin 1 -> S-Adenosyl-L-methionine + UroporphyrinogenIII in the cytosol. S-adenosyl-L-methionine:uroporphyrinogen-III C-methyltransferase (EC 2.1.1.107), no gene assigned.

kojibiose degradation
- Phosphate + H+ + 2-alpha-D-Glucosyl-D-glucose <-> D-Glucose + beta-D-Glucose 1-phosphate in the cytosol. 2-alpha-D-glucosyl-D-glucose:phosphate beta-D-glucosyltransferase (EC 2.4.1.230), no gene assigned.

long-chain fatty acid activation
- ATP + CoA + H+ + Myristic acid -> PPi + AMP + Myristoyl-CoA in the cytosol. fatty-acid--CoA ligase (tetradecanoate) (EC 6.2.1.3), no gene assigned.

N-Glycan biosynthesis
- GDP-mannose + Dolichyl phosphate <-> GDP + Dolichyl phosphate D-mannose in the cytosol. GDPmannose:dolichyl-phosphate O-beta-D-mannosyltransferase (EC 2.4.1.83), no gene assigned.

S-adenosyl-L-methionine cycle I
- S-Ribosylhomocysteine -> Homocysteine + 4-5-dihydroxy-2-3-pentanedione in the cytosol. S-(5-deoxy-D-ribos-5-yl)-L-homocysteine homocysteine-lyase (EC 4.4.1.21), no gene assigned.

Ether lipid metabolism
- Acyl-CoA + 1-Alkyl-sn-glycero-3-phosphate -> CoA + 2-Acyl-1-alkyl-sn-glycero-3-phosphate in the cytosol. Acetyl-CoA:1-alkyl-sn-glycero-3-phosphate 2-O-acetyltransferase (EC 2.3.1.51), no gene assigned.
- H2O + H+ + Plasmenylethanolamine -> Phosphoethanolamine + 1-Alkenyl-2-acylglycerol in the cytosol. Plasmenylethanolamine ethanolamine phosphohydrolase (EC 3.1.4.3), no gene assigned.

Glycosphingolipid biosynthesis - ganglio series
- H2O + GM2 -> N-Acetyl-D-chondrosamine + GM3 in the cytosol. N-Acetyl-D-galactosaminyl-(N-acetylneuraminyl)-D-galactosyl-D- (EC 3.2.1.52), no gene assigned.

Penicillin and cephalosporin biosynthesis
- H2O + Penam -> H+ + Penicilloic acid in the cytosol. Penicillin hydrolase (EC 3.5.2.6), no gene assigned.

UREA CYCLE
- 2 ATP + NH3 + H2CO3 -> 2 ADP + Phosphate + H+ + Carbamoylphosphate in the cytosol. rxn07456 (EC 6.3.5.5), no gene assigned.

vancomycin resistance I
- H2O + Ala-Ala <-> 2 D-Alanine in the cytosol. D-Ala-D-Ala dipeptidase (EC 3.4.13.22, 3.4.17.14), no gene assigned.

polymyxin resistance
- H2O + Undecaprenyl phosphate alpha-L-Ara4FN <-> Formate + Undecaprenyl phosphate alpha-L-Ara4N in the cytosol. rxn07477 (EC 3.5.1.-), no gene assigned.

Lipoic acid metabolism
- ATP + H+ + Lipoate <-> PPi + Lipoyl-AMP in the cytosol. ATP:lipoate adenylyltransferase (EC 2.7.7.63), no gene assigned.
- Lipoyl-AMP + Apoprotein -> AMP + H+ + Protein N6-(lipoyl)lysine in the cytosol. rxn07585 (EC 2.7.7.63), no gene assigned.

superpathway of cytosolic glycolysis (plants), pyruvate dehydrogenase and TCA cycle
- NAD + CoA + 2-Oxoglutarate -> NADH + CO2 + Succinyl-CoA in the cytosol. 2-Oxogluterate dehydrogenase (EC 1.2.4.2, 1.8.1.4, 2.3.1.61), no gene assigned.

superpathway of fatty acid biosynthesis II (plant)
- NADH + H+ + (2E)-Hexadecenoyl-[acp] -> NAD + Palmitoyl-ACP in the cytosol. enoyl-[acyl-carrier-protein] reductase (NADH) (n-C16:0) (EC 1.3.1.9), no gene assigned.
- H2O + Palmitoyl-ACP -> H+ + Palmitate + ACP in the cytosol. fatty-acyl-ACP hydrolase (EC 3.1.2.14), no gene assigned.

superpathway of branched chain amino acid biosynthesis
- NADPH + H+ + 2-Aceto-2-hydroxybutanoate -> NADP + 2,3-Dihydroxy-3-methylvalerate in the cytosol. ketol-acid reductoisomerase (2-Acetolactate) (EC 1.1.1.86), no gene assigned.

superpathway of methylglyoxal degradation
- D-Lactate + Ubiquinone-8 -> Pyruvate + Ubiquinol-8 in the cytosol. D-lactate dehydrogenase (EC 1.1.2.4), no gene assigned.

spermine and spermidine degradation I
- Acetyl-CoA + Spermidine -> CoA + H+ + N1-Acetylspermidine in the cytosol. Spermidine acetyltransferase (EC 2.3.1.57), no gene assigned.

superpathway of phospholipid biosynthesis I (bacteria)
- Glycerol-3-phosphate + strcoa -> CoA + 1-octadecanoyl-sn-glycerol 3-phosphate in the cytosol. stearoyl-glycerol-3-phosphate O-acyltransferase (EC 2.3.1.15), no gene assigned.

Flavone and flavonol biosynthesis
- H2O + Luteolin 7-O-[beta-D-glucuronosyl-(1->2)-beta-D-glucuronide]-4'-O-beta-D- glucuronide -> Glucuronate + Luteolin 7-O-beta-D-diglucuronide in the cytosol. beta-D-glucuronoside glucuronosohydrolase (EC 3.2.1.31), no gene assigned.

1,5-anhydrofructose degradation
- NADPH + H+ + 1,5-Anhydro-D-fructose -> NADP + 1,5-Anhydro-D-mannitol in the cytosol. 1,5-anhydro-D-mannitol:NADP+ oxidoreductase (EC 1.1.1.292), no gene assigned.

sulfide oxidation III (persulfide dioxygenase)
- H2O + O2 + S-Sulfanylglutathione -> GSH + Sulfite in the cytosol. S-sulfanylglutathione:oxygen oxidoreductase (EC 1.13.11.18), no gene assigned.

ketogluconate metabolism
- NADP + L-Sorbosonate <-> NADPH + H+ + 2,5-diketo-D-gluconate in the cytosol. 2-dehydro-L-idonate:NADP+ 5-oxidoreductase (EC 1.1.1.274), no gene assigned.

ATP biosynthesis
- ADP [cytosol] + Phosphate [cytosol] + 4 H+ [extracellularC] -> H2O [cytosol] + ATP [cytosol] + 3 H+ [cytosol]. ATP synthase (four protons for one ATP) (periplasm) (EC 3.6.3.14, 7.1.2.2), no gene assigned.

L-leucine degradation I
- ADP + Phosphate + Isovaleryl-CoA -> ATP + CoA + Isovaleric acid in the cytosol. 4-Methyl-2-oxopentanoate:NAD+ oxidoreductase (EC 1.2.1.25), no gene assigned.